Adenosylcobalamin biosynthesis in Vibrio algicola

Class: Cofactor biosynthesis. Proteins placed by automatic annotation (unreviewed entries).

Sub-pathway: adenosylcobalamin from cob(II)yrinate a,c-diamide
Step 2 of 7: corrinoid adenosyltransferase (EC 2.5.1.17). Genes: cobO (GFB47_07220, A0A5Q0TDF6)
  2 cob(II)yrinate a,c diamide + reduced [electron-transfer flavoprotein] + 2 ATP = 2 adenosylcob(III)yrinate a,c-diamide + 2 triphosphate + oxidized [electron-transfer flavoprotein] + 3 H(+) [RHEA:11528]
  2 cob(II)alamin + reduced [electron-transfer flavoprotein] + 2 ATP = 2 adenosylcob(III)alamin + 2 triphosphate + oxidized [electron-transfer flavoprotein] + 3 H(+) [RHEA:28671]

Not placed at a step:
Other members. Genes: cobQ (GFB47_13745, A0A5Q0THZ9)
